Carbohydrate metabolism > sucrose metabolism > triose-phosphate translocation > triose phosphate:phosphate translocator
Brachypodium distachyon, MapMan bin assignment (PLAZA 5.0)

Identifier: 3.1.1.1
Parent bin: Carbohydrate metabolism > sucrose metabolism > triose-phosphate translocation

Genes assigned to this bin (2):
- LOC100832234 (triose phosphate/phosphate translocator TPT, chloroplastic)
- LOC100836639 (triose phosphate/phosphate translocator TPT, chloroplastic)
